A KEGG organism pathway
Organism: Luteibacter aegosomatissinici (Prokaryotes > Bacteria > other Gammaproteobacteria > Luteibacter)
Derived from the reference map by orthology, which does not show that the pathway is active here.
Only part of this genome's gene assignments is listed here.

[Reactions]
* Homogentisate => 4-Maleylacetoacetate. Homogentisate + Oxygen <=> 4-Maleylacetoacetate (R02519, EC 1.13.11.5). Catalysed by homogentisate 1,2-dioxygenase: hmgA (L2Y97_04155).
* 4-Maleylacetoacetate <=> 4-Fumarylacetoacetate (R03181, EC 5.2.1.2). Catalysed by maleylacetoacetate isomerase: maiA (L2Y97_04235).

Name of this pathway: Styrene degradation - Luteibacter aegosomatissinici
KEGG pathway laeo00643
Class: Metabolism > Xenobiotics biodegradation and metabolism
